Organism: Aeromonas diversa CDC 2478-85. Proteins placed by automatic annotation (unreviewed entries).

Sub-pathway: isopentenyl diphosphate from 1-deoxy-D-xylulose 5-phosphate
Step 1 of 6: 1-deoxy-D-xylulose-5-phosphate reductoisomerase (EC 1.1.1.267). Genes: dxr (G114_07605, N9VB96)
  2-C-methyl-D-erythritol 4-phosphate + NADP(+) = 1-deoxy-D-xylulose 5-phosphate + NADPH + H(+) [RHEA:13717]
Step 2 of 6: 2-C-methyl-D-erythritol 4-phosphate cytidylyltransferase (EC 2.7.7.60). Genes: ispD (G114_08572, N9U1V6)
  2-C-methyl-D-erythritol 4-phosphate + CTP + H(+) = 4-CDP-2-C-methyl-D-erythritol + diphosphate [RHEA:13429]
Step 3 of 6: 4-(cytidine 5'-diphospho)-2-C-methyl-D-erythritol kinase (EC 2.7.1.148). Genes: ipk (G114_08527, N9VLR2)
  4-CDP-2-C-methyl-D-erythritol + ATP = 4-CDP-2-C-methyl-D-erythritol 2-phosphate + ADP + H(+) [RHEA:18437]
Step 4 of 6: 2-C-methyl-D-erythritol 2,4-cyclodiphosphate synthase (EC 4.6.1.12). Genes: ispF (G114_08577, N9VLR8)
  4-CDP-2-C-methyl-D-erythritol 2-phosphate = 2-C-methyl-D-erythritol 2,4-cyclic diphosphate + CMP [RHEA:23864]
Step 5 of 6: (E)-4-hydroxy-3-methylbut-2-enyl-diphosphate synthase (flavodoxin) (EC 1.17.7.3). Genes: ispG (G114_13508, N9VIC8)
  (2E)-4-hydroxy-3-methylbut-2-enyl diphosphate + oxidized [flavodoxin] + H2O + 2 H(+) = 2-C-methyl-D-erythritol 2,4-cyclic diphosphate + reduced [flavodoxin] [RHEA:43604]
Step 6 of 6: 4-hydroxy-3-methylbut-2-enyl diphosphate reductase (EC 1.17.7.4). Genes: ispH (G114_00355, N9U644)
  dimethylallyl diphosphate + 2 oxidized [2Fe-2S]-[ferredoxin] + H2O = (2E)-4-hydroxy-3-methylbut-2-enyl diphosphate + 2 reduced [2Fe-2S]-[ferredoxin] + 2 H(+) [RHEA:24825]
  isopentenyl diphosphate + 2 oxidized [2Fe-2S]-[ferredoxin] + H2O = (2E)-4-hydroxy-3-methylbut-2-enyl diphosphate + 2 reduced [2Fe-2S]-[ferredoxin] + 2 H(+) [RHEA:24488]

Pathway: isopentenyl diphosphate biosynthesis via DXP pathway (isoprenoid biosynthesis) in Aeromonas diversa CDC 2478-85.
